Organism: Malus domestica
Source: MapMan bin assignment (PLAZA 5.0)

Component SWIB (2):
MD02G1231800, MD07G1081700

MapMan bin: Chromatin organisation > organelle machinery > SWI-B chromatin-remodeling complexes
Identifier: 12.6.1
Parent bin: Chromatin organisation > organelle machinery
Child terms with annotated genes: Chromatin organisation > organelle machinery > SWI-B chromatin-remodeling complexes > component SWIB (2)
